Signaling by CSF3 (G-CSF)

Organism: Bos taurus
Source: Reactome R-BTA-9674555; GO: cytokine-mediated signaling pathway (GO:0019221)

Inferred computationally, by protein orthology, from the curated human pathway; names of forms and residue numbers follow that pathway's proteins.

Evidence (PubMed): 17127321, 7542747, 23994464, 16019425, 26956865, 11957189, 22053285, 18400509, 8197119, 17127394, 12060844, 26617336, 20237318, 17127322, 7512720, 17127320, 23656643, 16188692

Parent pathway: Cytokine Signaling in Immune system
Child pathways:
- Inactivation of CSF3 (G-CSF) signaling

Steps, following the curated links (steps without a link are placed after those that make their inputs):

Step 1: CSF3 dimer (GCSF dimer) binds CSF3R:JAK1:LYN
Reaction: CSF3 dimer [extracellular region] + CSF3R:LYN:JAK1 [plasma membrane] -> CSF3 dimer:CSF3R:LYN:JAK1 [plasma membrane]
Where:
  CSF3 dimer = complex of 2 CSF3
  CSF3R:LYN:JAK1 = complex of JAK1, CSF3R, MyrG2-PalmC3-LYN
  MyrG2-PalmC3-LYN: with N-myristoylglycine at 2, S-palmitoyl-L-cysteine at 3
  CSF3 dimer:CSF3R:LYN:JAK1 = complex of CSF3 dimer, CSF3R:LYN:JAK1
Evidence (PubMed): 10537111, 1701053, 2147944, 7512720, 8197119, 16492764, 7805849
Followed by: step 2

Step 2: CSF3 dimer:CSFR:LYN:JAK1 binds CSFR:LYN:JAK1
Reaction: CSF3 dimer:CSF3R:LYN:JAK1 + CSF3R:LYN:JAK1 -> CSF3 dimer:2xCSF3R:LYN:JAK1
Takes place in: plasma membrane
Where:
  CSF3 dimer:2xCSF3R:LYN:JAK1 = complex of CSF3R:LYN:JAK1, CSF3 dimer:CSF3R:LYN:JAK1
Evidence (PubMed): 10537111, 16720384, 7512720, 8197119, 16492764

Step 3: p-Y546,Y584-PTPN11 (in CSF3 dimer:2xp-4Y-CSF3R:LYN:p-Y-JAK1:p-JAK2:p-SYK:p-HCK:p-TYK2:SHC:GRB2:PTPN11) dephosphorylates KRAS
Reaction: phospho-KRAS {S-farnesyl-L-cysteine methyl ester at 186, S-palmitoyl-L-cysteine at 180, O4'-phospho-L-tyrosine at 32} [plasma membrane] -> Pi [cytosol] + S-Farn-Me-PalmS KRAS4A [plasma membrane]
Enzyme or catalyst: CSF3 dimer:2xp-4Y-CSF3R:LYN:p-Y-JAK1:p-JAK2:p-SYK:p-HCK:p-TYK2:p-Y-SHC1:GRB2:p-Y643-GAB2:p-Y546,Y584-PTPN11 [plasma membrane], protein tyrosine phosphatase activity (active unit: p-Y542,Y580-PTPN11) (EC 3.1.3.48)
Where:
  S-Farn-Me-PalmS KRAS4A: with S-farnesyl-L-cysteine methyl ester at 186, S-palmitoyl-L-cysteine at 180
  CSF3 dimer:2xp-4Y-CSF3R:LYN:p-Y-JAK1:p-JAK2:p-SYK:p-HCK:p-TYK2:p-Y-SHC1:GRB2:p-Y643-GAB2:p-Y546,Y584-PTPN11 = complex of phospho-GAB2 {O4'-phospho-L-tyrosine at 643}, phospho-SHC1(1-583) {O4'-phospho-L-tyrosine}, GRB2-1, p-Y542,Y580-PTPN11, CSF3 dimer:2xp-4Y-CSF3R:LYN:p-Y-JAK1:p-JAK2:p-Y-SYK:p-HCK:p-TYK2
  p-Y542,Y580-PTPN11: with O4'-phospho-L-tyrosine at 542, O4'-phospho-L-tyrosine at 580
  CSF3 dimer:2xp-4Y-CSF3R:LYN:p-Y-JAK1:p-JAK2:p-Y-SYK:p-HCK:p-TYK2 = complex of p-JAK2, p-TYK2, p-Y-SYK, CSF3 dimer:2xp-4Y-CSF3R:LYN:p-Y-JAK1, p-HCK
  p-JAK2: with phosphorylated residue
  p-TYK2: with phosphorylated residue
  p-Y-SYK: with O4'-phospho-L-tyrosine
  CSF3 dimer:2xp-4Y-CSF3R:LYN:p-Y-JAK1 = complex of CSF3 dimer:p-4Y-CSF3R:LYN:p-Y-JAK1, p-4Y-CSF3R:LYN:p-Y-JAK1
  CSF3 dimer:p-4Y-CSF3R:LYN:p-Y-JAK1 = complex of p-4Y-CSF3R:LYN:p-Y-JAK1, CSF3 dimer
  p-4Y-CSF3R:LYN:p-Y-JAK1 = complex of p-Y-JAK1, MyrG2-PalmC3-LYN, phospho-CSF3R {O4'-phospho-L-tyrosine at 727, O4'-phospho-L-tyrosine at 752, O4'-phospho-L-tyrosine at 767, O4'-phospho-L-tyrosine at 787}
  p-Y-JAK1: with O4'-phospho-L-tyrosine
  p-HCK: with phosphorylated residue
Evidence (PubMed): 21725048, 26617336, 30644389, 19587381

Genes (sub-pathways included) (26): CSF3, CSF3R, CUL5, ELOB, ELOC, GAB2, GRB2, HCK, JAK1, JAK2, KRAS, LYN, PTPN11, RNF7, RPS27A, SHC1, SOCS1, SOCS3, SYK, TYK2, UBA52, UBB, UBC, UBE2D1, UBE2D2, UBE2D3